Pathway: Novobiocin biosynthesis - Sulfuracidifex metallicus
KEGG pathway smet00401
Organism: Sulfuracidifex metallicus (Prokaryotes > Archaea > Thermoproteota > Sulfuracidifex)
The steps and any description are KEGG's general ones. This genome's genes are matched to them by orthology.
Class: Metabolism > Biosynthesis of other secondary metabolites

Reactions:
  L-Tyrosine <=> 3-(4-Hydroxyphenyl)pyruvate. L-Tyrosine + 2-Oxoglutarate <=> 3-(4-Hydroxyphenyl)pyruvate + L-Glutamate (R00734, EC 2.6.1.1, 2.6.1.9). Catalysed by aspartate aminotransferase: RQ359_000802; histidinol-phosphate aminotransferase: RQ359_000265, hisC (RQ359_000598).
  Prephenate => 3-(4-Hydroxyphenyl)pyruvate. Prephenate + NAD+ <=> 3-(4-Hydroxyphenyl)pyruvate + CO2 + NADH + H+ (R01728, EC 1.3.1.12). Catalysed by chorismate mutase / prephenate dehydrogenase: RQ359_000381.
